Pentose phosphate pathway in Thermoanaerobacter kivui DSM 2030 LKT 1
Subsystem of EMBL GEMs Thermoanaerobacter kivui DSM 2030 LKT 1, a genome-scale metabolic model of Thermoanaerobacter kivui DSM 2030 LKT 1. It holds 9 reactions and 10 genes.
The model file names no subsystems; reactions are grouped by the subsystem or pathway that their identifiers have in BiGG, VMH, KEGG or MetaCyc, so a group may be only a fragment of its pathway.

1. Glucose 6 phosphate isomerase, EC 5.3.1.9
   D-Glucose 6-phosphate <-> Beta D glucose 6 phosphate  (cytosol)
   Genes: WP_049685513.1

2. Phosphogluconate dehydrogenase, EC 1.1.1.44
   6-Phospho-D-gluconate + Nicotinamide adenine dinucleotide phosphate -> CO2 + Nicotinamide adenine dinucleotide phosphate - reduced + D-Ribulose 5-phosphate  (cytosol)
   Genes: WP_049685032.1

3. Ribulose 5-phosphate 3-epimerase, EC 5.1.3.1
   D-Ribulose 5-phosphate <-> D-Xylulose 5-phosphate  (cytosol)
   Genes: WP_049685316.1

4. Transketolase, EC 2.2.1.1
   Alpha-D-Ribose 5-phosphate + D-Xylulose 5-phosphate <-> Glyceraldehyde 3-phosphate + Sedoheptulose 7-phosphate  (cytosol)
   Genes: WP_049685676.1 and WP_049685677.1

5. Transaldolase, EC 2.2.1.2
   Glyceraldehyde 3-phosphate + Sedoheptulose 7-phosphate <-> D-Erythrose 4-phosphate + D-Fructose 6-phosphate  (cytosol)
   Genes: WP_049685591.1

6. Sedoheptulose 1,7-bisphosphate D-glyceraldehyde-3-phosphate-lyase, EC 4.1.2.13
   Sedoheptulose 1,7-bisphosphate <-> Dihydroxyacetone phosphate + D-Erythrose 4-phosphate  (cytosol)
   Genes: WP_049684342.1

7. Transketolase, EC 2.2.1.1
   D-Erythrose 4-phosphate + D-Xylulose 5-phosphate <-> D-Fructose 6-phosphate + Glyceraldehyde 3-phosphate  (cytosol)
   Genes: WP_049685676.1 and WP_049685677.1

8. Phosphofructokinase (s7p), EC 2.7.1.11
   ATP + Sedoheptulose 7-phosphate -> ADP + H+ + Sedoheptulose 1,7-bisphosphate  (cytosol)
   Genes: WP_049685524.1 or WP_049685674.1

9. Ribose-5-phosphate isomerase, EC 5.3.1.6
   Alpha-D-Ribose 5-phosphate <-> D-Ribulose 5-phosphate  (cytosol)
   Genes: WP_049684352.1

Genes: WP_049684342.1, WP_049685513.1, WP_049685032.1, WP_049685524.1, WP_049685674.1, WP_049685316.1, WP_049684352.1, WP_049685591.1, WP_049685676.1, WP_049685677.1